Glycine biosynthesis in Vreelandella azerica

Class: Amino-acid biosynthesis. Proteins placed by automatic annotation (unreviewed entries).

Sub-pathway: glycine from L-serine
Step 1 of 1: glycine hydroxymethyltransferase (EC 2.1.2.1). Genes: glyA (HLB35_01345, A0A7Y3X9Y3), glyA (HLB35_12805, A0A7Y3XBH8)
  (6R)-5,10-methylene-5,6,7,8-tetrahydrofolate + glycine + H2O = (6S)-5,6,7,8-tetrahydrofolate + L-serine [RHEA:15481]
